Organism: Nonomuraea phyllanthi. Proteins placed by automatic annotation (unreviewed entries).

Other members. Genes: FH608_039440 (A0A5C4VMX9)

Pathway: xylan degradation (glycan degradation) in Nonomuraea phyllanthi.
